(S)-allantoin degradation in Coprinellus micaceus

Class: Nitrogen metabolism. Proteins placed by automatic annotation (unreviewed entries).

Sub-pathway: allantoate from (S)-allantoin
Step 1 of 1: allantoinase (EC 3.5.2.5). Genes: FA13DRAFT_1752353 (A0A4Y7TUH5)
  (S)-allantoin + H2O = allantoate + H(+) [RHEA:17029]
